One subsystem of EMBL GEMs Polynucleobacter asymbioticus QLW P1DMWA 1, a genome-scale metabolic model of Polynucleobacter asymbioticus QLW P1DMWA 1: 30 reactions and 21 genes.
The model file names no subsystems; reactions are grouped by the subsystem or pathway that their identifiers have in BiGG, VMH, KEGG or MetaCyc, so a group may be only a fragment of its pathway.

1. Murein D,D-endopeptidase (murein5px4p) (periplasm)
   H2O + Two disacharide linked murein units, pentapeptide crosslinked tetrapeptide (A2pm->D-ala) (middle of chain) → Two linked disacharide pentapeptide and tetrapeptide murein units (uncrosslinked, middle of chain)  (periplasm)
   Genes: WP_011902582.1 or WP_011903646.1

2. Murein D,D-endopeptidase (murein4px4px4p) (periplasm)
   H2O + Three disacharide linked murein units (tetrapeptide crosslinked tetrapeptide (A2pm->D-ala) & tetrapeptide corsslinked tetrapeptide (A2pm->D-ala)) (middle of chain) → Three disacharide linked murein units (tetrapeptide crosslinked tetrapeptide (A2pm->D-ala), one uncrosslinked tetrapaptide) (middle of chain)  (periplasm)
   Genes: WP_011902582.1 or WP_011903646.1

3. Murein lytic transglycosylase (murein4px4p4p) (periplasm)
   Three disacharide linked murein units (tetrapeptide crosslinked tetrapeptide (A2pm->D-ala), one uncrosslinked tetrapaptide) (middle of chain) → N-Acetyl-D-glucosamine(anhydrous)N-Acetylmuramyl-tetrapeptide + Two disacharide linked murein units, tetrapeptide corsslinked tetrapeptide (A2pm->D-ala) (middle of chain)  (periplasm)
   Genes: WP_011901997.1 or WP_011902209.1 or WP_011902354.1 or WP_011902862.1 or WP_011903158.1 or WP_011903833.1

4. N-Acetyl-D-glucosamine(anhydrous)N-Acetylmuramyl-tetrapeptide amidase (periplasm)
   N-Acetyl-D-glucosamine(anhydrous)N-Acetylmuramyl-tetrapeptide + H2O → L-alanine-D-glutamate-meso-2,6-diaminoheptanedioate-D-alanine + N-Acetyl-D-glucosamine(anhydrous)N-Acetylmuramic acid  (periplasm)
   Genes: WP_011902438.1

5. Tetrapeptide L,D-carboxypeptidase (periplasm)
   L-alanine-D-glutamate-meso-2,6-diaminoheptanedioate-D-alanine + H2O → L-alanine-D-glutamate-meso-2,6-diaminoheptanedioate + D-Alanine  (periplasm)

6. Tripeptide (LalaDgluMdap) transport via ABC system (periplasm)
   ATP [cytosol] + H2O [cytosol] + L-alanine-D-glutamate-meso-2,6-diaminoheptanedioate [periplasm] → L-alanine-D-glutamate-meso-2,6-diaminoheptanedioate [cytosol] + ADP [cytosol] + H+ [cytosol] + Phosphate [cytosol]

7. UDP-N-acetylmuramate:L-alanyl-gamma-D-glutamyl-meso-diaminopimelate ligase
   L-alanine-D-glutamate-meso-2,6-diaminoheptanedioate + ATP + UDP-N-acetylmuramate → ADP + H+ + Phosphate + UDP-N-acetylmuramoyl-L-alanyl-D-gamma-glutamyl-meso-2,6-diaminopimelate  (cytosol)
   Genes: WP_011902059.1

8. GlcNAc-anhMurNAc transport in via proton symport (periplasm)
   N-Acetyl-D-glucosamine(anhydrous)N-Acetylmuramic acid [periplasm] + H+ [periplasm] → N-Acetyl-D-glucosamine(anhydrous)N-Acetylmuramic acid [cytosol] + H+ [cytosol]
   Genes: WP_048812165.1

9. N-Acetyl-D-glucosamine(anhydrous)N-Acetylmuramyl beta -1,4-N-acetylglucosaminidase
   N-Acetyl-D-glucosamine(anhydrous)N-Acetylmuramic acid + H2O → N-Acetyl-D-glucosamine + 1,6-anhydrous-N-Acetylmuramate  (cytosol)
   Genes: WP_011902256.1

10. N-acetylglucosamine kinase, EC 2.7.1.59
   N-Acetyl-D-glucosamine + ATP → N-Acetyl-D-glucosamine 6-phosphate + ADP + H+  (cytosol)

11. 1,6-anhydrous-N-Acetylmuramate kinase
   1,6-anhydrous-N-Acetylmuramate + ATP + H2O → N-acetylmuramate 6-phosphate + ADP + H+  (cytosol)
   Genes: WP_011903717.1

12. GlcNAc-anhMurNAc tetrapeptide transport in via proton symport (periplasm)
   N-Acetyl-D-glucosamine(anhydrous)N-Acetylmuramyl-tetrapeptide [periplasm] + H+ [periplasm] → N-Acetyl-D-glucosamine(anhydrous)N-Acetylmuramyl-tetrapeptide [cytosol] + H+ [cytosol]
   Genes: WP_048812165.1

13. N-Acetyl-D-glucosamine(anhydrous)N-Acetylmuramyl-tetrapeptide amidase
   N-Acetyl-D-glucosamine(anhydrous)N-Acetylmuramyl-tetrapeptide + H2O → L-alanine-D-glutamate-meso-2,6-diaminoheptanedioate-D-alanine + N-Acetyl-D-glucosamine(anhydrous)N-Acetylmuramic acid  (cytosol)
   Genes: WP_011902049.1

14. Tetrapeptide L,D-carboxypeptidase
   L-alanine-D-glutamate-meso-2,6-diaminoheptanedioate-D-alanine + H2O → L-alanine-D-glutamate-meso-2,6-diaminoheptanedioate + D-Alanine  (cytosol)
   Genes: WP_011903254.1

15. UDP-N-acetylmuramate:L-alanyl-gamma-D-glutamyl-meso-diaminopimelate-D-alanine ligase
   L-alanine-D-glutamate-meso-2,6-diaminoheptanedioate-D-alanine + ATP + UDP-N-acetylmuramate → ADP + H+ + Phosphate + UDP-N-acetylmuramoyl-L-alanyl-D-gamma-glutamyl-meso-2,6-diaminopimelate-D-alanine  (cytosol)
   Genes: WP_011902059.1

16. UDP-N-acetylmuramoyl-L-alanyl-D-gamma-glutamyl-meso-2,6-diaminopimelate-D-alanine L,D-carboxypeptidase
   H2O + UDP-N-acetylmuramoyl-L-alanyl-D-gamma-glutamyl-meso-2,6-diaminopimelate-D-alanine → D-Alanine + UDP-N-acetylmuramoyl-L-alanyl-D-gamma-glutamyl-meso-2,6-diaminopimelate  (cytosol)
   Genes: WP_011903254.1

17. N-Acetyl-D-glucosamine(anhydrous)N-Acetylmuramyl-tetrapeptide L,D-carboxypeptidase
   N-Acetyl-D-glucosamine(anhydrous)N-Acetylmuramyl-tetrapeptide + H2O → D-Alanine + N-Acetyl-D-glucosamine(anhydrous)N-Acetylmuramyl-tripeptide  (cytosol)
   Genes: WP_011903254.1

18. N-Acetyl-D-glucosamine(anhydrous)N-Acetylmuramyl-tripeptide amidase
   N-Acetyl-D-glucosamine(anhydrous)N-Acetylmuramyl-tripeptide + H2O → L-alanine-D-glutamate-meso-2,6-diaminoheptanedioate + N-Acetyl-D-glucosamine(anhydrous)N-Acetylmuramic acid  (cytosol)
   Genes: WP_011902049.1

19. N-Acetyl-D-glucosamine(anhydrous)N-Acetylmuramyl-tripeptide beta -1,4-N-acetylglucosaminidase
   N-Acetyl-D-glucosamine(anhydrous)N-Acetylmuramyl-tripeptide + H2O → N-Acetyl-D-glucosamine + 1,6-anhydrous-N-Acetylmuramyl-tripeptide  (cytosol)
   Genes: WP_011902256.1

20. Anhydrous-N-Acetylmuramyl-tripeptide amidase
   1,6-anhydrous-N-Acetylmuramyl-tripeptide + H2O → L-alanine-D-glutamate-meso-2,6-diaminoheptanedioate + 1,6-anhydrous-N-Acetylmuramate  (cytosol)
   Genes: WP_011902049.1

21. N-Acetyl-D-glucosamine(anhydrous)N-Acetylmuramyl-tetrapeptide beta -1,4-N-acetylglucosaminidase
   N-Acetyl-D-glucosamine(anhydrous)N-Acetylmuramyl-tetrapeptide + H2O → N-Acetyl-D-glucosamine + 1,6-anhydrous-N-Acetylmuramyl-tetrapeptide  (cytosol)
   Genes: WP_011902256.1

22. Anhydrous-N-Acetylmuramyl-tetrapeptide amidase
   1,6-anhydrous-N-Acetylmuramyl-tetrapeptide + H2O → L-alanine-D-glutamate-meso-2,6-diaminoheptanedioate-D-alanine + 1,6-anhydrous-N-Acetylmuramate  (cytosol)
   Genes: WP_011902049.1

23. Anhydrous-N-Acetylmuramyl-tetrapeptide L,D-carboxypeptidase
   1,6-anhydrous-N-Acetylmuramyl-tetrapeptide + H2O → D-Alanine + 1,6-anhydrous-N-Acetylmuramyl-tripeptide  (cytosol)
   Genes: WP_011903254.1

24. Murein D,D-endopeptidase (murein4px4p) (periplasm)
   H2O + Two disacharide linked murein units, tetrapeptide corsslinked tetrapeptide (A2pm->D-ala) (middle of chain) → Two linked disacharide tetrapeptide murein units (uncrosslinked, middle of chain)  (periplasm)
   Genes: WP_011902582.1 or WP_011903646.1

25. Murein lytic transglycosylase (murein4p4p) (periplasm)
   Two linked disacharide tetrapeptide murein units (uncrosslinked, middle of chain) → 2 N-Acetyl-D-glucosamine(anhydrous)N-Acetylmuramyl-tetrapeptide  (periplasm)
   Genes: WP_011901997.1 or WP_011902209.1 or WP_011902354.1 or WP_011902862.1 or WP_011903158.1 or WP_011903833.1

26. Murein L,D-endopeptidase (murein5px3p) (periplasm)
   H2O + Two disacharide linked murein units, pentapeptide corsslinked tripeptide (A2pm->A2pm) (middle of chain) → Two linked disacharide pentapeptide and tripeptide murein units (uncrosslinked, middle of chain)  (periplasm)
   Genes: WP_011902237.1 or WP_011902309.1 or WP_011903136.1 or WP_011903659.1 or WP_011903761.1 or WP_011903762.1

27. Murein lytic transglycosylase (murein4p3p) (periplasm)
   Two linked disacharide tetrapeptide and tripeptide murein units (uncrosslinked, middle of chain) → N-Acetyl-D-glucosamine(anhydrous)N-Acetylmuramyl-tripeptide + N-Acetyl-D-glucosamine(anhydrous)N-Acetylmuramyl-tetrapeptide  (periplasm)
   Genes: WP_011901997.1 or WP_011902209.1 or WP_011902354.1 or WP_011902862.1 or WP_011903158.1 or WP_011903833.1

28. N-Acetyl-D-glucosamine(anhydrous)N-Acetylmuramyl-tripeptide amidase (periplasm)
   N-Acetyl-D-glucosamine(anhydrous)N-Acetylmuramyl-tripeptide + H2O → L-alanine-D-glutamate-meso-2,6-diaminoheptanedioate + N-Acetyl-D-glucosamine(anhydrous)N-Acetylmuramic acid  (periplasm)
   Genes: WP_011902438.1

29. GlcNAc-anhMurNAc tripeptide transport in via proton symport (periplasm)
   N-Acetyl-D-glucosamine(anhydrous)N-Acetylmuramyl-tripeptide [periplasm] + H+ [periplasm] → N-Acetyl-D-glucosamine(anhydrous)N-Acetylmuramyl-tripeptide [cytosol] + H+ [cytosol]
   Genes: WP_048812165.1

30. Murein lytic transglycosylase (murein3p3p) (periplasm)
   Two linked disacharide tripeptide murein units (uncrosslinked, middle of chain) → 2 N-Acetyl-D-glucosamine(anhydrous)N-Acetylmuramyl-tripeptide  (periplasm)
   Genes: WP_011901997.1 or WP_011902209.1 or WP_011902354.1 or WP_011902862.1 or WP_011903158.1 or WP_011903833.1

Subsystem: Murein Recycling